EMBL GEMs Nonomuraea jiangxiensis CGMCC 4 6533: Lipids
Organism: Nonomuraea jiangxiensis CGMCC 4 6533
6 reactions and 6 genes.
The model file names no subsystems; reactions are grouped by the subsystem or pathway that their identifiers have in BiGG, VMH, KEGG or MetaCyc, so a group may be only a fragment of its pathway.

reaction | equation | compartment | EC | gene rule | PMID
ACACT5r_1: Acetyl CoA C acyltransferase  decanoyl CoA | Acetyl-CoA + Decanoyl CoA <-> 3-Oxododecanoyl-CoA + CoA | cytosol | 2.3.1.16 | WP_090932493.1 | -
ACACT6r_1: Acetyl CoA C acyltransferase  dodecanoyl CoA | Acetyl-CoA + Dodecanoyl CoA n C120CoA <-> 3-Oxotetradecanoyl-CoA + CoA | cytosol | - | WP_090932493.1 | -
ACOAD20: Acyl CoA dehydrogenase  2 methylbutnoyl CoA | O2 + 2 2-Methylbutanoyl-CoA -> 2 H2O + 2 Trans-2-Methylbut-2-enoyl-CoA | cytosol | 1.3.99.2 | WP_090929693.1 or WP_090945612.1 | -
ACOAD4_1: Acyl CoA dehydrogenase  decanoyl CoA | NAD+ + Decanoyl CoA <-> Trans-Dec-2-enoyl-CoA + H+ + NADH | cytosol | 1.1.1, 1.3.99.3 | WP_090930193.1 | -
ACOAD5_1: Acyl CoA dehydrogenase  dodecanoyl CoA | NAD+ + Dodecanoyl CoA n C120CoA <-> H+ + NADH + Trans Dodec 2 enoyl CoA | cytosol | - | WP_090930193.1 | -
KAS2: B-ketoacyl synthetase (n-C14:0) | Acetyl-CoA + 17 H+ + 6 Malonyl-CoA + 12 NADPH -> 6 CO2 + 7 CoA + 5 H2O + 12 NADP+ + Tetradecanoate (n-C14:0) | cytosol | 2.3.1.41 | WP_090940237.1 and WP_090941199.1 | -